Organism: Oryza brachyantha
Source: MapMan bin assignment (PLAZA 5.0)

Genes assigned to this bin (3):
- LOC102705893 (ARF guanine-nucleotide exchange factor GNOM)
- LOC102711131 (ARF guanine-nucleotide exchange factor GNOM-like)
- OB04G10720

MapMan bin: Vesicle trafficking > post-Golgi trafficking > coat protein recruiting > ARF-GTPase guanyl-nucleotide exchange > ARF-GEF factor (GBF)
Identifier: 22.3.2.2.1
Parent bin: Vesicle trafficking > post-Golgi trafficking > coat protein recruiting > ARF-GTPase guanyl-nucleotide exchange
